# Mannose type O-glycan biosynthesis - Yinghuangia sp. ASG 101
KEGG pathway yia00515
Organism: Yinghuangia sp. ASG 101 (Prokaryotes > Bacteria > Actinomycetota > Yinghuangia)
Genes are placed on KEGG's reference pathway by orthology. The organism may not use every step.
Class: Metabolism > Glycan biosynthesis and metabolism

Biosynthesis of mammalian O-mannosyl glycans is initiated by the transfer of mannose from mannose-P-Dol to serine or threonine residue, followed by extensions with N-acetylglucosamine (GlcNAc) and galactose (Gal) to generate core M1, M2 and M3 glycans. Core M1 and M2 glycans can then be further attached by fucose residues, sialic acid terminals and sulfatded glucuroinc acid terminals. Core M3 glycan is involved in the synthesis of alpha-dystroglycan, a heavily glycosylated protein found in muscle and brain tissues. Core M3 glycan contains a tandem repeat of ribitol 5-phosphate (Rbo5P) and -alpha3-GlcA-beta3-Xyl- repeating structures. Defects of genes encoding core glycans and modified core M3 glycans are associated with various congenital diseases, such as muscular dystrophies caused by reduced O-mannosylation of alpha-dystroglycan in skeletal muscles.

Reactions
Dolichyl phosphate D-mannose + [Protein]-L-serine => (Man)1 (Ser/Thr)1. Dolichyl phosphate D-mannose + [Protein]-L-serine <=> Dolichyl phosphate + G13027 (R07620, EC 2.4.1.109). Catalysed by dolichyl-phosphate-mannose-protein mannosyltransferase: LO772_20570.
